Organism: Carica papaya
Source: PapayaCyc enzyme list, placed on PMN pathways by enzyme name (computationally predicted pathway/genome database)

Steps:
1. a (2R,3S,4S)-leucoanthocyanidin + 2-oxoglutarate + dioxygen => a (4S)- 2,3-dehydroflavan-3,4-diol + succinate + CO2 + H2O (EC 1.14.20.4)
   enzyme: anthocyanidin synthase, encoded by EVM.TU.SUPERCONTIG_29.41, EVM.TU.SUPERCONTIG_52.110, EVM.TU.SUPERCONTIG_1944.2
2. a (4S)- 2,3-dehydroflavan-3,4-diol + H+ => an anthocyanidin with a 3-hydroxy group + H2O (spontaneous)
3. an anthocyanidin with a 3-hydroxy group + 2 NAD(P)H + H+ => a (2R,3R)-flavan-3-ol + 2 NAD(P)+ (EC 1.3.1.77)
   no enzyme is linked to this step in the database
4. a (2R,3R)-flavan-3-ol + UDP-α-D-glucose => a (2R,3R)-flavan-3-ol-3'-O-glucoside + UDP + H+ (EC 2.4.1)
   no enzyme is linked to this step in the database
5. a (2R,3S,4S)-leucoanthocyanidin + NADPH + H+ => a (2R,3S)-flavan-3-ol + NADP+ + H2O (EC 1.17.1.3)
   enzyme: leucoanthocyanidin reductase, encoded by EVM.TU.SUPERCONTIG_1.224
6. a (2R,3S)-flavan-3-ol + UDP-α-D-glucose => a (2R,3S)-flavan-3-ol-3'-O-glucoside + UDP + H+ (EC 2.4.1)
   no enzyme is linked to this step in the database
7. a (2R,3R)-flavan-3-ol-3'-O-glucoside + a (2R,3S)-flavan-3-ol-3'-O-glucoside + dioxygen => a proanthocyanidin + 2 H2O + 2 β-D-glucopyranose
   no enzyme is linked to this step in the database
   follows step 4

Genes (4): EVM.TU.SUPERCONTIG_29.41, EVM.TU.SUPERCONTIG_52.110, EVM.TU.SUPERCONTIG_1944.2, EVM.TU.SUPERCONTIG_1.224

Pathway name: proanthocyanidins biosynthesis from flavanols

Identifier: PWY-641
Pathway class: Proanthocyanidin Biosynthesis
Linked pathways: an anthocyanidin -> anthocyanin biosynthesis; (2R,3S,4S)-leucocyanidin -> leucopelargonidin and leucocyanidin biosynthesis; (2R,3S,4S)-leucopelargonidin -> leucopelargonidin and leucocyanidin biosynthesis
Evidence in the reference record: experimental
References: PMID 12376625, 12368498, 11549766, 11283341

Summary (from the reference record of this pathway):
Proanthocyanin biosynthesis occurs in Arabidopsis mainly in the seed coat. Proanthocyanidin is a condensed tannin, or polymeric flavonol.
